Heme O biosynthesis in Iodidimonas gelatinilytica

Class: Porphyrin-containing compound metabolism. Proteins placed by automatic annotation (unreviewed entries).

Sub-pathway: heme O from protoheme
Step 1 of 1: heme o synthase (EC 2.5.1.141). Genes: ctaB (JCM17845_02290, A0A5A7MXL9)
  heme b + (2E,6E)-farnesyl diphosphate + H2O = Fe(II)-heme o + diphosphate [RHEA:28070]
